DNA damage response > homologous recombination repair (HR) > DNA resection MRE11-RAD50-NBS1 (MRN) complex > component RAD50
Magnolia biondii, MapMan bin assignment (PLAZA 5.0)

Identifier: 14.3.3.2
Parent bin: DNA damage response > homologous recombination repair (HR) > DNA resection MRE11-RAD50-NBS1 (MRN) complex

Genes assigned to this bin (2):
- MBI07_g27366_MAGBIO
- MBI07_g27365_MAGBIO
